Polyamine metabolism > putrescine biosynthesis > plastidial/nuclear pathway > arginine decarboxylase
Oryza brachyantha, MapMan bin assignment (PLAZA 5.0)

Identifier: 8.1.1.1
Parent bin: Polyamine metabolism > putrescine biosynthesis > plastidial/nuclear pathway

Genes assigned to this bin (2):
- LOC102700677 (arginine decarboxylase 2)
- OB06G11890
